# Amino sugar and nucleotide sugar metabolism - Paucilactobacillus oligofermentans
KEGG pathway lol00520
Organism: Paucilactobacillus oligofermentans (Prokaryotes > Bacteria > Bacilli > Paucilactobacillus)
Derived from the reference map by orthology, which does not show that the pathway is active here.
Class: Metabolism > Carbohydrate metabolism

## UDP-MurNAc biosynthesis, Fru-6P => UDP-MurNAc (module M00995, complete in this genome)
(1) D-Fructose 6-phosphate => D-Glucosamine 6-phosphate. L-Glutamine + D-Fructose 6-phosphate <=> L-Glutamate + D-Glucosamine 6-phosphate (R00768, EC 2.6.1.16). Catalysed by glutamine---fructose-6-phosphate transaminase (isomerizing): glmS (LACOL_1351).
(2) D-Glucosamine 6-phosphate <=> alpha-D-Glucosamine 1-phosphate. alpha-D-Glucosamine 1-phosphate <=> D-Glucosamine 6-phosphate (R02060, EC 5.4.2.10). Catalysed by phosphoglucosamine mutase: glmM (LACOL_1352).
(3) alpha-D-Glucosamine 1-phosphate => N-Acetyl-alpha-D-glucosamine 1-phosphate. Acetyl-CoA + alpha-D-Glucosamine 1-phosphate <=> CoA + N-Acetyl-alpha-D-glucosamine 1-phosphate (R05332, EC 2.3.1.157). Catalysed by bifunctional UDP-N-acetylglucosamine pyrophosphorylase / glucosamine-1-phosphate N-acetyltransferase: glmU (LACOL_1540).
(4) N-Acetyl-alpha-D-glucosamine 1-phosphate => UDP-N-acetyl-alpha-D-glucosamine. UTP + N-Acetyl-alpha-D-glucosamine 1-phosphate <=> Diphosphate + UDP-N-acetyl-alpha-D-glucosamine (R00416, EC 2.7.7.23). Catalysed by bifunctional UDP-N-acetylglucosamine pyrophosphorylase / glucosamine-1-phosphate N-acetyltransferase: glmU.
(5) UDP-N-acetyl-alpha-D-glucosamine => UDP-N-acetyl-3-(1-carboxyvinyl)-D-glucosamine. Phosphoenolpyruvate + UDP-N-acetyl-alpha-D-glucosamine <=> UDP-N-acetyl-3-(1-carboxyvinyl)-D-glucosamine + Orthophosphate (R00660, EC 2.5.1.7). Catalysed by UDP-N-acetylglucosamine 1-carboxyvinyltransferase: LACOL_1300, LACOL_1530.
(6) UDP-N-acetyl-3-(1-carboxyvinyl)-D-glucosamine => UDP-N-acetylmuramate. UDP-N-acetylmuramate + NAD+ <=> UDP-N-acetyl-3-(1-carboxyvinyl)-D-glucosamine + NADH + H+ (R03191, EC 1.3.1.98). Catalysed by UDP-N-acetylmuramate dehydrogenase: LACOL_1357. Alternatively: UDP-N-acetylmuramate + NADP+ <=> UDP-N-acetyl-3-(1-carboxyvinyl)-D-glucosamine + NADPH + H+ (R03192, EC 1.3.1.98). Catalysed by UDP-N-acetylmuramate dehydrogenase: LACOL_1357.

## UDP-Glc biosynthesis, Glc => UDP-Glc (module M00549, complete in this genome)
(1) alpha-D-Glucose => alpha-D-Glucose 6-phosphate. ATP + alpha-D-Glucose <=> ADP + alpha-D-Glucose 6-phosphate (R01786, EC 2.7.1.2). Catalysed by glucokinase: glcK (LACOL_0779).
(2) alpha-D-Glucose 6-phosphate <=> D-Glucose 1-phosphate. D-Glucose 1-phosphate <=> alpha-D-Glucose 6-phosphate (R00959, EC 5.4.2.2). Catalysed by phosphoglucomutase: LACOL_1387.
(3) D-Glucose 1-phosphate <=> UDP-glucose. UTP + D-Glucose 1-phosphate <=> Diphosphate + UDP-glucose (R00289, EC 2.7.7.9). Catalysed by UTP--glucose-1-phosphate uridylyltransferase: LACOL_1391.

## UDP-Gal biosynthesis, Gal => UDP-Gal (module M00554, complete in this genome)
(1) alpha-D-Galactose => alpha-D-Galactose 1-phosphate. ATP + alpha-D-Galactose <=> ADP + alpha-D-Galactose 1-phosphate (R01092, EC 2.7.1.6). Catalysed by galactokinase: galK (LACOL_0218).
(2) alpha-D-Galactose 1-phosphate <=> UDP-alpha-D-galactose. UDP-glucose + alpha-D-Galactose 1-phosphate <=> D-Glucose 1-phosphate + UDP-alpha-D-galactose (R00955, EC 2.7.7.12). Catalysed by UDPglucose--hexose-1-phosphate uridylyltransferase: galT (LACOL_0219).

## UDP-Galf biosynthesis, UDP-Glc => UDP-Galf (module M01004, complete in this genome)
(1) UDP-glucose <=> UDP-alpha-D-galactose (R00291, EC 5.1.3.2). Catalysed by UDP-glucose 4-epimerase: galE (LACOL_0717), LACOL_1412.
(2) UDP-alpha-D-galactose <=> UDP-alpha-D-galactofuranose (R00505, EC 5.4.99.9). Catalysed by UDP-galactopyranose mutase: glf (LACOL_0590).

## Further reactions
  UDP-glucuronate => UDP-D-xylose. UDP-glucuronate <=> UDP-D-xylose + CO2 (R01384, EC 4.1.1.35). Catalysed by UDP-glucuronate decarboxylase: LACOL_1599.
  D-Fructose 6-phosphate <=> D-Mannose 6-phosphate. D-Mannose 6-phosphate <=> D-Fructose 6-phosphate (R00772, EC 5.3.1.8). Catalysed by mannose-6-phosphate isomerase: pmi (LACOL_0639).
  D-Glucosamine 6-phosphate => D-Fructose 6-phosphate. D-Glucosamine 6-phosphate + H2O <=> D-Fructose 6-phosphate + Ammonia (R00765, EC 3.5.99.6). Catalysed by glucosamine-6-phosphate deaminase: nagB (LACOL_1349).
  UDP-N-acetyl-alpha-D-glucosamine <=> UDP-N-acetyl-D-mannosamine (R00420, EC 5.1.3.14). Catalysed by UDP-N-acetylglucosamine 2-epimerase (non-hydrolysing): mnaA (LACOL_0577).
  N-Acetyl-D-mannosamine 6-phosphate <=> N-Acetyl-D-glucosamine 6-phosphate. N-Acetyl-D-glucosamine 6-phosphate <=> N-Acetyl-D-mannosamine 6-phosphate (R02087, EC 5.1.3.9). Catalysed by N-acylglucosamine-6-phosphate 2-epimerase: nanE (LACOL_1004).
  N-Acetyl-D-glucosamine 6-phosphate => D-Glucosamine 6-phosphate. N-Acetyl-D-glucosamine 6-phosphate + H2O <=> D-Glucosamine 6-phosphate + Acetate (R02059, EC 3.5.1.25). Catalysed by N-acetylglucosamine-6-phosphate deacetylase: nagA (LACOL_1463).
  N-Acetyl-D-glucosamine => N-Acetyl-D-glucosamine 6-phosphate. Protein N(pi)-phospho-L-histidine + N-Acetyl-D-glucosamine <=> Protein histidine + N-Acetyl-D-glucosamine 6-phosphate (R05199, EC 2.7.1.193). Catalysed by N-acetylglucosamine PTS system EIICBA or EIICB component: nagE (LACOL_0524).
  alpha-D-Glucose 6-phosphate <=> beta-D-Fructose 6-phosphate (R02740, EC 5.3.1.9). Catalysed by glucose-6-phosphate isomerase: pgi (LACOL_1335).
  alpha-D-Glucose 6-phosphate <=> D-Fructose 6-phosphate (R13199, EC 5.3.1.9). Catalysed by glucose-6-phosphate isomerase: pgi.
  D-Glucose 1-phosphate => dTDP-glucose. dTTP + D-Glucose 1-phosphate <=> Diphosphate + dTDP-glucose (R02328, EC 2.7.7.24). Catalysed by glucose-1-phosphate thymidylyltransferase: LACOL_1597.
  1,4-beta-D-Xylan => D-Xylose. D-Xylose + 1,4-beta-D-Xylan <=> 1,4-beta-D-Xylan + H2O (R01433, EC 3.2.1.37). Catalysed by xylan 1,4-beta-xylosidase: LACOL_0172, LACOL_0427.
  UDP-L-arabinose <=> UDP-L-arabinofuranose (R09009, EC 5.4.99.9). Catalysed by UDP-galactopyranose mutase: glf.
  Arabinan => L-Arabinose. Arabinan + H2O <=> Arabinan + L-Arabinose (R01762, EC 3.2.1.55). Catalysed by alpha-L-arabinofuranosidase: LACOL_0246, abfA (LACOL_0271), abf2 (LACOL_1014).
  D-Mannose => D-Mannose 6-phosphate. Protein N(pi)-phospho-L-histidine + D-Mannose <=> Protein histidine + D-Mannose 6-phosphate (R02630, EC 2.7.1.191). Catalysed by mannose PTS system EIIAB component: manX (LACOL_0353); mannose PTS system EIIC component: manY (LACOL_0354); mannose PTS system EIID component: manZ (LACOL_0355).
  D-Fructose => D-Fructose 6-phosphate. ATP + D-Fructose <=> ADP + D-Fructose 6-phosphate (R00760, EC 2.7.1.4). Catalysed by fructokinase: gmuE (LACOL_0264).

## Compounds on the reference map, across all species
UDP-glucose; D-Glucose; UDP-N-acetyl-alpha-D-glucosamine; UDP-alpha-D-galactose; D-Fructose 6-phosphate; D-Fructose; GDP-mannose; D-Glucose 1-phosphate; CMP-N-acetylneuraminate; N-Acetyl-D-glucosamine; D-Mannose; UDP-glucuronate; D-Xylose; UDP-D-xylose; D-Glucuronate; UDP-N-acetyl-D-galactosamine; D-Arabinose; L-Arabinose; alpha-D-Glucose; N-Acetylneuraminate; D-Mannose 6-phosphate; GDP-L-fucose; D-Glucosamine; D-Galacturonate; D-Glucosamine 6-phosphate; N-Acetyl-D-glucosamine 6-phosphate; GDP-glucose; alpha-D-Galactose 1-phosphate; Chitin; ADP-glucose; CDP-glucose; UDP-D-galacturonate; D-Mannose 1-phosphate; N-Acetyl-D-mannosamine; alpha-D-Glucose 6-phosphate; Pectin; Chitosan; UDP-L-arabinose; GDP-D-mannuronate; alpha-D-Galactose; Ferricytochrome b5; Ferrocytochrome b5; L-Fucose; UDP-N-acetylmuramate; N-Acetyl-D-galactosamine; UDP-N-acetyl-D-mannosamine; CDP-4-dehydro-6-deoxy-D-glucose; GDP-4-dehydro-6-deoxy-D-mannose; UDP-apiose; Chitobiose; CDP-abequose; UDP-L-rhamnose; GDP-L-galactose; 1,4-beta-D-Xylan; Arabinan; N-Acetylmuramate; GDP-6-deoxy-D-talose; L-Fucose 1-phosphate; GDP-6-deoxy-D-mannose; N-Glycoloyl-neuraminate; CDP-3,6-dideoxy-D-glucose; CDP-3,6-dideoxy-D-mannose; CMP-N-glycoloylneuraminate; UDP-alpha-D-galactofuranose; beta-L-Arabinose 1-phosphate; 1-Phospho-alpha-D-galacturonate; UDP-4-dehydro-6-deoxy-D-glucose; N-Acetyl-D-mannosamine 6-phosphate; CDP-4-dehydro-3,6-dideoxy-D-glucose; N-Acetyl-alpha-D-glucosamine 1-phosphate; UDP-N-acetyl-2-amino-2-deoxy-D-glucuronate; UDP-2-acetamido-4-dehydro-2,6-dideoxyglucose; UDP-2-acetamido-4-amino-2,4,6-trideoxy-alpha-D-glucose; UDP-N-acetyl-3-(1-carboxyvinyl)-D-glucosamine; D-Glucuronate 1-phosphate; D-Glucosaminide; alpha-D-Glucosamine 1-phosphate; UDP-N-acetyl-D-mannosaminouronate; N-Acetylneuraminate 9-phosphate; D-Galactosamine 6-phosphate; UDP-6-sulfoquinovose; UDP-N-acetyl-D-galactosaminuronic acid; GDP-L-gulose; UDP-L-Ara4N; UDP-L-Ara4FN; UDP-L-Ara4O; Undecaprenyl phosphate alpha-L-Ara4FN; Undecaprenyl phosphate alpha-L-Ara4N; alpha-D-Arabinopyranose 1-phosphate; N-Acetylmuramic acid 6-phosphate; GDP-D-arabinopyranose; CDP-4-dehydro-3,6-dideoxy-D-glucose epimer; CDP-ascarylose; UDP-4-keto-rhamnose; N-Acetyl-alpha-D-galactosamine 1-phosphate; UDP-L-arabinofuranose; UDP-2,3-diacetamido-2,3-dideoxy-alpha-D-glucuronate; UDP-2,3-diacetamido-2,3-dideoxy-alpha-D-mannuronate; 1,6-Anhydro-N-acetyl-beta-muramate; UDP-2-acetamido-2,6-dideoxy-beta-L-arabino-hexos-4-ulose; UDP-4-amino-4,6-dideoxy-N-acetyl-beta-L-altrosamine; UDP-2,4-bis(acetamido)-2,4,6-trideoxy-beta-L-altropyranose; 2,4-Bis(acetamido)-2,4,6-trideoxy-beta-L-altropyranose; Pseudaminic acid; CMP-pseudaminic acid; UDP-N,N'-diacetylbacillosamine; UDP-2-acetamido-3-amino-2,3-dideoxy-alpha-D-glucuronate; UDP-2-acetamido-2-deoxy-alpha-D-ribo-hex-3-uluronate; N,N'-Diacetyllegionaminate; CMP-N,N'-diacetyllegionaminate; 2,4-Diacetamido-2,4,6-trideoxy-D-mannopyranose; GDP-4-amino-4,6-dideoxy-alpha-D-mannose; GDP-4-acetamido-4,6-dideoxy-alpha-D-mannose; 3-Deoxy-D-glycero-D-galacto-non-2-ulopyranosonate; N-Acetylmuramic acid alpha-1-phosphate; 3-Deoxy-D-glycero-D-galacto-non-2-ulopyranosonate 9-phosphate; CMP-3-deoxy-D-glycero-D-galacto-non-2-ulopyranosonate; alpha-D-Galactosamine 1-phosphate; UDP-N-acetyl-alpha-D-xylosamine

## Modules complete in this genome
  UDP-Glc biosynthesis, Glc => UDP-Glc (M00549)
  UDP-Gal biosynthesis, Gal => UDP-Gal (M00554)
  UDP-GlcNAc biosynthesis, prokaryotes, Fru-6P => UDP-GlcNAc (M00909)
  UDP-MurNAc biosynthesis, Fru-6P => UDP-MurNAc (M00995)
  UDP-Galf biosynthesis, UDP-Glc => UDP-Galf (M01004)

## Related pathways
  Glycolysis / Gluconeogenesis; Pentose and glucuronate interconversions; Fructose and mannose metabolism; Galactose metabolism; Ascorbate and aldarate metabolism; Starch and sucrose metabolism; Polyketide sugar unit biosynthesis; Acarbose and validamycin biosynthesis; Peptidoglycan biosynthesis
